4-aminobutanoate degradation I

Organism: Oryza barthii
Source: ObarthiiCyc enzyme list, placed on PMN pathways by enzyme name (computationally predicted pathway/genome database)

Identifier: PWY-6535
Synonyms: γ-amino-butyrate shunt; GABA degradation; 4-aminobutyrate degradation I; 4-aminobutanoic acid degradation I
Pathway class: 4-Aminobutanoate Degradation
Part of: GABA shunt II
Linked pathways: 4-aminobutanoate -> putrescine degradation I -> putrescine degradation II; succinate -> TCA cycle I (prokaryotic)
Evidence in the reference record: experimental

Summary (from the reference record of this pathway):
General Background 4-aminobutanoate (GABA) is the major inhibitory neurotransmitter in the mammalian brain. Recent findings suggest that GABA has a role as a signal molecule in plants as well [PMID 15003233]. In animals and plants GABA is produced by the cytosolic enzyme glutamate decarboxylase. The most common path for GABA degradation involves transamination to succinate semialdehyde, followed by oxidation to succinate. Diiferent variants of both enzymes are known. The amino-group acceptor for the transamination can be either 2-oxoglutarate (e.g. in mammalian brain [PMID 13044808]) or pyruvate (e.g. in the plant Arabidopsis thaliana ler ). Different variants of the second enzyme, succinate semialdehyde dehydrogenase, were shown to possess different cofactor requirement, for either NAD+, NADP+, or NAD(P)+. The action of glutamate decarboxylase, γ-aminobutyrate aminotransferase and succinate semialdehyde dehydrogenase, combined, defines a short pathway known as the "GABA shunt", since it can channel glutamate into the TCA cycle I (prokaryotic), bypassing two steps of that cycle. While there is no evidence for a special role for GABA in bacteria, the capabillity to degrade it exists in many strains. GABA is present in the environment as a product of plant and animal tissue decay, and many bacteria can synthesize GABA as an intermediate in the degradation of putrescine (see putrescine degradation). The first indication for a bacterial pathway for GABA degradation was found in Pseudomonas fluorescens [PMID 13654294, 13654295]. While some organisms, like Pseudomonas fluorescens, can grow on GABA as the sole carbon and nitrogen source, others, such as Bacillus subtilis, can grow on it only as a nitrogen source [PMID 8951816, 12123465]. About This Pathway This variant of the pathway includes a 2-oxoglutarate-dependent 4-aminobutyrate transaminase and an NAD+-dependent dehydrogenase. This combination of enzymes has been documented in bacteria and animals and in some plants. The transaminase found in animals and bacteria utilizes 2-oxoglutarate (e.g. in mammalian brain [PMID 13044808]). While this form of enzyme appears to be a minor form in plants, studies of ripening tomatoes have shown that in this plant 2-oxoglutarate-dependent activity is significantly higher (4200 times) than pyruvate-dependent activity [PMID 18713763]. Regarding the hydrogenase, NAD-specific variant have been studied from many bacteria, fungi, plants and animals [PMID 6995433, 18713763, 3190233].

Steps:
1. 4-aminobutanoate + 2-oxoglutarate => succinate semialdehyde + L-glutamate (EC 2.6.1.19; GABATRANSAM-RXN)
   enzyme: 4-aminobutyrate aminotransferase, encoded by OBART08G06010, OBART04G25650
2. succinate semialdehyde + H2O + NAD+ => succinate + NADH + 2 H+ (EC 1.2.1.24; SUCCINATE-SEMIALDEHYDE-DEHYDROGENASE-RXN)
   enzyme: succinate semialdehyde dehydrogenase (NAD+), encoded by OBART02G05590

Genes (3): OBART08G06010, OBART04G25650, OBART02G05590
